One subsystem of Gut microbiome atlas model msp_1902, a genome-scale metabolic model of unclassified Negativibacillus (metagenomic species pangenome msp_1902): 6 reactions.
The model file names no subsystems; reactions are grouped by the subsystem or pathway that their identifiers have in BiGG, VMH, KEGG or MetaCyc, so a group may be only a fragment of its pathway.

- Phosphate + N-Ribosylnicotinamide <=> Nicotinamide + Ribose 1-phosphate in the cytosol. N-Ribosylnicotinamide:orthophosphate ribosyltransferase (EC 2.4.2.1), no gene assigned.
- Phosphate + Nicotinate D-ribonucleoside <=> Niacin + Ribose 1-phosphate in the cytosol. Nicotinate D-ribonucleoside:orthophosphate ribosyltransferase (EC 2.4.2.1), no gene assigned.
- PPi + Nicotinate ribonucleotide <=> H+ + PRPP + Niacin in the cytosol. Nicotinate D-ribonucleotide:pyrophosphate phosphoribosyltransferase (EC 2.4.2.11), no gene assigned.
- H2O + Nicotinamide ribonucleotide => NH3 + Nicotinate ribonucleotide in the cytosol. Nicotinamide-D-ribonucleotide amidohydrolase (EC 3.5.1.42), no gene assigned.
- ATP + Nicotinate ribonucleotide <=> PPi + Deamido-NAD in the cytosol. ATP:nicotinamide-nucleotide adenylyltransferase (EC 2.7.7.1, 2.7.7.18), no gene assigned.
- H2O + ATP + L-Glutamine + Deamido-NAD => NAD + PPi + AMP + L-Glutamate in the cytosol. Deamido-NAD+:L-glutamine amido-ligase (AMP-forming) (EC 6.3.5.1), no gene assigned.

Subsystem: Nicotinate and nicotinamide metabolism